EMBL GEMs Peptoclostridium litorale DSM 5388 W6: Transport, Outer Membrane
Organism: Peptoclostridium litorale DSM 5388 W6
10 reactions and 1 gene.
The model file names no subsystems; reactions are grouped by the subsystem or pathway that their identifiers have in BiGG, VMH, KEGG or MetaCyc, so a group may be only a fragment of its pathway.

1. 3OXOADPt LPAREN ex RPAREN (3OXOADPt_ex)
   3-Oxoadipate [extracellular space] <=> 3-Oxoadipate [periplasm]

2. Arsenate transporter (extracellular to periplasm) (ASO4tex)
   Arsenate [extracellular space] <=> Arsenate [periplasm]
   Genes: WP_038265205.1

3. Guanine transport via diffusion (extracellular to periplasm) (GUAtex)
   Guanine [extracellular space] <=> Guanine [periplasm]
   Genes: WP_038265205.1

4. Bicarbonate transport via diffusion (extracellular to periplasm) (HCO3tex)
   Bicarbonate [extracellular space] <=> Bicarbonate [periplasm]

5. Hexadecanoate transport via facilitated irreversible diffusion (extracellular to periplasm) (HDCAtexi)
   Hexadecanoate (n-C16:0) [extracellular space] => Hexadecanoate (n-C16:0) [periplasm]

6. 4-hydroxyphenylacetate transport via diffusion (extracellular to periplasm) (HPAtex)
   4-Hydroxyphenylacetate [extracellular space] <=> 4-Hydroxyphenylacetate [periplasm]

7. Oxalate:Formate antiporter (extracellular to periplasm) (OXFOtex)
   Oxalate [extracellular space] <=> Oxalate [periplasm]
   Genes: WP_038265205.1

8. Protoheme transport irreversible out via diffusion (periplasm to extracellular) (PHEMEtiex)
   Protoheme [periplasm] => Protoheme [extracellular space]

9. Toluene  outer membrane porin transport (TOLtex)
   Toluene [extracellular space] <=> Toluene [periplasm]
   Genes: WP_038265205.1

10. Tetradecenoate transport via facilitated irreversible diffusion (extracellular to periplasm) (TTDCEAtexi)
   Tetradecenoate (n-C14:1) [extracellular space] => Tetradecenoate (n-C14:1) [periplasm]